# Pentose and glucuronate interconversions - Candidatus Phaeomarinibacter ectocarpi
KEGG pathway pect00040
Organism: Candidatus Phaeomarinibacter ectocarpi (Prokaryotes > Bacteria > Alphaproteobacteria > Phaeomarinibacter)
The steps and any description are KEGG's general ones. This genome's genes are matched to them by orthology.
Only part of this genome's gene assignments is listed here.
Class: Metabolism > Carbohydrate metabolism

## Reactions
- UDP-glucose <=> UDP-glucuronate. UDP-glucose + H2O + 2 NAD+ <=> UDP-glucuronate + 2 NADH + 2 H+ (R00286, EC 1.1.1.22). Catalysed by UDPglucose 6-dehydrogenase: BN1012_Phect1098, BN1012_Phect834.
- D-Glucose 1-phosphate => UDP-glucose. UTP + D-Glucose 1-phosphate <=> Diphosphate + UDP-glucose (R00289, EC 2.7.7.9). Catalysed by UTP--glucose-1-phosphate uridylyltransferase: BN1012_Phect833.
- D-Ribulose 5-phosphate <=> D-Xylulose 5-phosphate (R01529, EC 5.1.3.1). Catalysed by ribulose-phosphate 3-epimerase: BN1012_Phect1447.
